FMN biosynthesis in Lysobacter antibioticus

Class: Cofactor biosynthesis. Proteins placed by automatic annotation (unreviewed entries).

Sub-pathway: FMN from riboflavin (ATP route)
Step 1 of 1: riboflavin kinase (EC 2.7.1.26); FAD synthase (EC 2.7.7.2). Genes: ribF (LA76x_1989, A0A0S2F9A3)
  riboflavin + ATP = FMN + ADP + H(+) [RHEA:14357]
  FMN + ATP + H(+) = FAD + diphosphate [RHEA:17237]
